# XP+001081723
Organism: Rattus norvegicus (translated from human by orthology)
Identifier: XP_001081723

Regulation collected from pathway and interaction resources:
- Phosphorylation at Ser859 by Cdk2 [HPRD, PhosphoSite]